Organism: Magnetospirillum magneticum AMB-1, genome GCF_000009985.1 (Alphaproteobacteria); 15 of 15 orthologous groups of one pathway present.

- AccA, Acetyl-CoA carboxylase alpha subunit (COG0825; EC 6.4.1.2): AMB_RS21270 (WP_011386553.1, 317 aa)
- AccB, Biotin carboxyl carrier protein (COG0511): AMB_RS11710 (WP_011384714.1, 452 aa), AMB_RS13615 (WP_011385087.1, 149 aa)
- AccC, Biotin carboxylase (COG0439; EC 6.3.4.14): AMB_RS07205 (WP_043743720.1, 393 aa), AMB_RS13620 (WP_043746657.1, 447 aa)
- AccD, Acetyl-CoA carboxylase beta subunit (COG0777; EC 6.4.1.2): AMB_RS20305 (WP_011386365.1, 308 aa)
- FabD, Malonyl CoA-acyl carrier protein transacylase (COG0331; EC 2.3.1.39): AMB_RS10620 (WP_011384505.1, 313 aa)
- FabH, 3-oxoacyl-[acyl-carrier-protein] synthase III (COG0332; EC 2.3.1.41;EC 2.3.1.180): AMB_RS11890 (WP_011384750.1, 324 aa)
- FabG, 3-oxoacyl-[acyl-carrier-protein] reductase (COG1028; EC 1.1.1.100): AMB_RS00455 (WP_011382537.1, 259 aa), AMB_RS00675 (WP_011382581.1, 238 aa), AMB_RS01425 (WP_011382728.1, 679 aa), AMB_RS04300 (WP_043743408.1, 240 aa), AMB_RS04485 (WP_011383322.1, 250 aa), AMB_RS08070 (WP_011384008.1, 245 aa), AMB_RS10625 (WP_011384506.1, 245 aa), AMB_RS10870 (WP_011384549.1, 235 aa), AMB_RS13020 (WP_173361894.1, 257 aa), AMB_RS13035 (WP_011384971.1, 248 aa), AMB_RS13470 (WP_011385057.1, 260 aa), AMB_RS14310 (WP_011385219.1, 259 aa), AMB_RS18130 (WP_011385940.1, 253 aa), AMB_RS19245 (WP_011386155.1, 259 aa), AMB_RS19395 (WP_011386185.1, 222 aa)
- FabA, 3-hydroxymyristoyl/3-hydroxydecanoyl-[acyl carrier protein] dehydratase (COG0764; EC 4.2.1.59): AMB_RS12500 (WP_043744429.1, 159 aa)
- FabI, Enoyl-[acyl-carrier-protein] reductase (COG0623; EC 1.3.1.9): AMB_RS08030 (WP_043743845.1, 272 aa), AMB_RS21370 (WP_011386575.1, 267 aa)
- FabB, 3-oxoacyl-[acyl-carrier-protein] synthase (COG0304; EC 2.3.1.41): AMB_RS10635 (WP_043744173.1, 417 aa)
- PaaJ, Acetyl-CoA acetyltransferase (COG0183; EC 2.3.1.9): AMB_RS04295 (WP_011383284.1, 390 aa), AMB_RS13060 (WP_011384976.1, 398 aa), AMB_RS13850 (WP_011385133.1, 400 aa), AMB_RS15045 (WP_011385365.1, 401 aa), AMB_RS18210 (WP_043745132.1, 394 aa)
- FadB, 3-hydroxyacyl-CoA dehydrogenase (COG1250; EC 1.1.1.35): AMB_RS13065 (WP_011384977.1, 506 aa), AMB_RS15050 (WP_011385366.1, 703 aa), AMB_RS19750 (WP_011386256.1, 292 aa)
- CaiD, Enoyl-CoA hydratase/carnithine racemase (COG1024; EC 4.2.1.17;EC 4.2.1.149): AMB_RS00885 (WP_011382621.1, 550 aa), AMB_RS00905 (WP_011382625.1, 261 aa), AMB_RS03265 (WP_011383077.1, 258 aa), AMB_RS03470 (WP_011383118.1, 260 aa), AMB_RS03645 (WP_043743342.1, 260 aa), AMB_RS04340 (WP_011383294.1, 261 aa), AMB_RS06685 (WP_011383725.1, 259 aa), AMB_RS08275 (WP_011384044.1, 550 aa), AMB_RS10825 (WP_011384541.1, 259 aa), AMB_RS10830 (WP_011384542.1, 377 aa), AMB_RS11335 (WP_043744278.1, 259 aa), AMB_RS12890 (WP_011384942.1, 352 aa), AMB_RS13030 (WP_011384970.1, 272 aa), AMB_RS13040 (WP_011384972.1, 255 aa), AMB_RS13070 (WP_011384978.1, 256 aa), AMB_RS15050 (WP_011385366.1, 703 aa), AMB_RS18135 (WP_043745113.1, 344 aa), AMB_RS20905 (WP_011386482.1, 254 aa)
- CaiA, Acyl-CoA dehydrogenase (COG1960; EC 1.3.99.-): AMB_RS01560 (WP_011382755.1, 553 aa), AMB_RS03480 (WP_011383120.1, 389 aa), AMB_RS10220 (WP_011384427.1, 554 aa), AMB_RS13025 (WP_011384969.1, 394 aa), AMB_RS13080 (WP_011384980.1, 383 aa), AMB_RS13255 (WP_011385014.1, 592 aa), AMB_RS16315 (WP_011385596.1, 392 aa), AMB_RS18150 (WP_043745120.1, 378 aa), AMB_RS18215 (WP_011385957.1, 378 aa)
- AcpP, Acyl carrier protein (COG0236): AMB_RS09835 (WP_011384352.1, 2076 aa), AMB_RS10630 (WP_008615764.1, 77 aa)

Pathway or system: Fatty acids biosynthesis.
